RNA degradation - Hydra vulgaris (swiftwater hydra)
KEGG pathway hmg03018
Organism: Hydra vulgaris (swiftwater hydra) (Eukaryotes > Animals > other Eumetazoa > Cnidarians)
Derived from the reference map by orthology, which does not show that the pathway is active here.
Class: Genetic Information Processing > Folding, sorting and degradation

Interactions and regulation (reference wiring, genes placed by orthology):
  LOC100197638 binds LOC100204958.
  LOC100205111 binds LOC100201130 group (LOC100201130, LOC100204275, LOC101235534, LOC101237352).
  LOC100205111 activates LOC100204958 by binding.
  LOC100205111 activates LOC100209948.

Genes:
  LOC100205537 (100205537): m7GpppX diphosphatase isoform X1 [K12584; EC 3.6.1.59]
  LOC100206421 (100206421): exosome complex component CSL4 [K07573]
  LOC100197754 (100197754): exosome complex component RRP4 [K03679]
  LOC100199853 (100199853): exosome complex component RRP40 [K03681]
  LOC100215802 (100215802): exosome complex component RRP43 isoform X1 [K12586]
  LOC100207150 (100207150): exosome complex component MTR3 isoform X1 [K12587]
  LOC100212310 (100212310): exosome complex component RRP42 [K12589]
  LOC100202311 (100202311): exosome complex component RRP41 [K11600]
  LOC100211050 (100211050): exosome complex component RRP46 [K12590]
  LOC100212566 (100212566): exosome complex component RRP45 isoform X1 [K03678]
  LOC100215214 (100215214): exosome complex exonuclease RRP44 isoform X1 [K12585; EC 3.1.13.-]
  LOC100205007 (100205007): uncharacterized protein LOC100205007 isoform X1 [K12593]
  LOC100204348 (100204348): DIS3-like exonuclease 1 isoform X1 [K18681; EC 3.1.13.-]
  LOC100201314 (100201314): non-canonical poly(A) RNA polymerase protein Trf4-1 [K03514; EC 2.7.7.19]
  LOC100198974 (100198974): glutamic acid-rich protein isoform X1 [K12597]
  LOC100201206 (100201206): exosome RNA helicase MTR4 isoform X1 [K12598; EC 5.6.2.6]
  LOC100211403 (100211403): superkiller complex protein 2 isoform X1 [K12599; EC 5.6.2.6]
  LOC100203888 (100203888): tetratricopeptide repeat protein 37 isoform X1 [K12600]
  LOC100213944 (100213944): superkiller complex protein 8 isoform X1 [K12602]
  LOC124806465 (124806465): superkiller complex protein 8 [K12602]
  LOC100199873 (100199873): CCR4-NOT transcription complex subunit 6 [K12603; EC 3.1.13.4]
  LOC100201810 (100201810): CCR4-NOT transcription complex subunit 1 isoform X1 [K12604]
  LOC100215888 (100215888): CCR4-NOT transcription complex subunit 3 isoform X1 [K12580]
  LOC100204596 (100204596): uncharacterized protein LOC100204596 isoform X1 [K10643; EC 2.3.2.27]
  LOC100209948 (100209948): CCR4-NOT transcription complex subunit 7 [K12581]
  LOC100207934 (100207934): CCR4-NOT transcription complex subunit 9 isoform X1 [K12606]
  LOC100204834 (100204834): CCR4-NOT transcription complex subunit 10 isoform X1 [K12607]
  LOC100200659 (100200659): poly(A)-specific ribonuclease PARN [K01148; EC 3.1.13.4]
  LOC100201130 (100201130): uncharacterized protein LOC100201130 [K14443]
  LOC100204275 (100204275): protein BTG2 [K14443]
  LOC101235534 (101235534): BTG family protein [K14443]
  LOC101237352 (101237352): protein BTG1 [K14443]
  LOC100205111 (100205111): polyadenylate-binding protein 4-like [K13126]
  LOC100197638 (100197638): PAN2-PAN3 deadenylation complex catalytic subunit PAN2 isoform X1 [K12571; EC 3.1.13.4]
  LOC100204958 (100204958): PAN2-PAN3 deadenylation complex subunit pan3 isoform X1 [K12572]
  LOC100205078 (100205078): mRNA-decapping enzyme 1A isoform X1 [K12610; EC 3.-.-.-]
  LOC100200480 (100200480): m7GpppN-mRNA hydrolase [K12613; EC 3.6.1.62]
  LOC100215309 (100215309): probable ATP-dependent RNA helicase DDX6 isoform X1 [K12614; EC 5.6.2.7]
  LOC100202201 (100202201): enhancer of mRNA-decapping protein 3 [K12615]
  LOC100206712 (100206712): enhancer of mRNA-decapping protein 4 isoform X1 [K12616]
  LOC100213876 (100213876): protein PAT1 homolog 1 isoform X1 [K12617]
  LOC100204338 (100204338): 5'-3' exoribonuclease 1 isoform X1 [K12618; EC 3.1.13.-]
  LOC100205936 (100205936): 5'-3' exoribonuclease 2 isoform X1 [K12619; EC 3.1.13.-]
  LOC100204487 (100204487): U8 snoRNA-decapping enzyme [K16855; EC 3.6.1.62, 3.6.1.64]
  LOC100205751 (100205751): U6 snRNA-associated Sm-like protein LSm1 [K12620]
  LOC105844489 (105844489): U6 snRNA-associated Sm-like protein LSm3 [K12622]
  LOC100208978 (100208978): probable U6 snRNA-associated Sm-like protein LSm4 isoform X1 [K12623]
  LOC100203433 (100203433): U6 snRNA-associated Sm-like protein LSm6 isoform X1 [K12625]
  LOC100214187 (100214187): U6 snRNA-associated Sm-like protein LSm7 isoform X1 [K12626]
  LOC105843618 (105843618): U6 snRNA-associated Sm-like protein LSm8 [K12627]
  LOC100215404 (100215404): alpha-enolase isoform X1 [K01689; EC 4.2.1.11]
  LOC100202884 (100202884): ATP-dependent 6-phosphofructokinase, muscle type isoform X1 [K00850; EC 2.7.1.11]
  LOC100201403 (100201403): stress-70 protein, mitochondrial isoform X1 [K04043]
  LOC100209426 (100209426): heat shock protein 60A [K04077; EC 5.6.1.7]
